Organism: Brassica oleracea
Source: MapMan bin assignment (PLAZA 5.0)

Genes assigned to this bin (2):
- BolC3t20903H
- BolC7t46453H

MapMan bin: Amino acid metabolism > degradation > branched-chain amino acid > leucine > methylcrotonoyl-CoA carboxylase heterodimer > subunit beta
Identifier: 4.2.7.5.1.2
Parent bin: Amino acid metabolism > degradation > branched-chain amino acid > leucine > methylcrotonoyl-CoA carboxylase heterodimer
